Cell cycle organisation > DNA replication > telomere replication > telomerase ribonucleoprotein complex > reverse transcriptase protein component TERT
Actinidia chinensis, MapMan bin assignment (PLAZA 5.0)

Identifier: 13.2.5.1.1
Parent bin: Cell cycle organisation > DNA replication > telomere replication > telomerase ribonucleoprotein complex

Genes assigned to this bin (1):
- Actinidia24666
